Gut microbiome atlas model msp_1044: Valine, leucine and isoleucine degradation
Organism: unclassified Fusobacterium (metagenomic species pangenome msp_1044)
4 reactions.
The model file names no subsystems; reactions are grouped by the subsystem or pathway that their identifiers have in BiGG, VMH, KEGG or MetaCyc, so a group may be only a fragment of its pathway.

reaction | equation | compartment | EC | gene rule | PMID
L-Leucine:2-oxoglutarate aminotransferase | 2-Oxoglutarate + L-Leucine <=> L-Glutamate + 4MOP | cytosol | 2.6.1.42, 2.6.1.6, 2.6.1.67 | - | -
L-Valine:2-oxoglutarate aminotransferase | 2-Oxoglutarate + L-Valine <=> L-Glutamate + 3-Methyl-2-oxobutanoate | cytosol | 2.6.1.42, 2.6.1.6 | - | -
L-Isoleucine:2-oxoglutarate aminotransferase | 2-Oxoglutarate + L-Isoleucine <=> L-Glutamate + 3MOP | cytosol | 2.6.1.42 | - | -
3-Methylbutanoyl-CoA:(acceptor) 2,3-oxidoreductase | FADH2 + Dimethylacryloyl-CoA => FAD + Isovaleryl-CoA | cytosol | 1.3.99.3, 1.3.99.10 | - | -